Organism: Fusarium pseudocircinatum. Proteins placed by automatic annotation (unreviewed entries).

Sub-pathway: NAD(+) from nicotinamide D-ribonucleotide
Step 1 of 1: nicotinamide-nucleotide adenylyltransferase (EC 2.7.7.1). Genes: FPCIR_2060 (A0A8H5PSC4)
  beta-nicotinamide D-ribonucleotide + ATP + H(+) = diphosphate + NAD(+) [RHEA:21360]

Sub-pathway: nicotinate D-ribonucleotide from nicotinate
Step 1 of 1: nicotinate phosphoribosyltransferase (EC 6.3.4.21). Genes: FPCIR_685 (A0A8H5UZ60)
  5-phospho-alpha-D-ribose 1-diphosphate + nicotinate + ATP + H2O = nicotinate beta-D-ribonucleotide + ADP + phosphate + diphosphate [RHEA:36163]

Sub-pathway: quinolinate from L-kynurenine
Step 1 of 3: kynurenine 3-monooxygenase (EC 1.14.13.9). Genes: BNA4 (FPCIR_4829, A0A8H5UR95)
  L-kynurenine + NADPH + O2 + H(+) = 3-hydroxy-L-kynurenine + NADP(+) + H2O [RHEA:20545]
Step 2 of 3: kynureninase (EC 3.7.1.3). Genes: BNA5 (FPCIR_12721, A0A8H5NSA1), BNA5 (FPCIR_7607, A0A8H5P292)
  3-hydroxy-L-kynurenine + H2O = 3-hydroxyanthranilate + L-alanine + H(+) [RHEA:25143]
  L-kynurenine + H2O = anthranilate + L-alanine + H(+) [RHEA:16813]
Step 3 of 3: 3-hydroxyanthranilate 3,4-dioxygenase (EC 1.13.11.6). Genes: BNA1 (FPCIR_8700, A0A8H5P2N9)
  3-hydroxyanthranilate + O2 = (2Z,4Z)-2-amino-3-carboxymuconate 6-semialdehyde [RHEA:17953]

Sub-pathway: nicotinate D-ribonucleotide from quinolinate
Step 1 of 1: nicotinate-nucleotide diphosphorylase (carboxylating) (EC 2.4.2.19). Genes: FPCIR_13152 (A0A8H5KP39)
  nicotinate beta-D-ribonucleotide + CO2 + diphosphate = quinolinate + 5-phospho-alpha-D-ribose 1-diphosphate + 2 H(+) [RHEA:12733]

Sub-pathway: deamido-NAD(+) from nicotinate D-ribonucleotide
Step 1 of 1: nicotinate-nucleotide adenylyltransferase (EC 2.7.7.18); nicotinamide-nucleotide adenylyltransferase (EC 2.7.7.1). Genes: FPCIR_8130 (A0A8H5P115)
  nicotinate beta-D-ribonucleotide + ATP + H(+) = deamido-NAD(+) + diphosphate [RHEA:22860]
  beta-nicotinamide D-ribonucleotide + ATP + H(+) = diphosphate + NAD(+) [RHEA:21360]

Sub-pathway: NAD(+) from deamido-NAD(+) (L-Gln route)
Step 1 of 1: NAD(+) synthase (glutamine-hydrolyzing) (EC 6.3.5.1). Genes: FPCIR_412 (A0A8H5PY07)
  deamido-NAD(+) + L-glutamine + ATP + H2O = L-glutamate + AMP + diphosphate + NAD(+) + H(+) [RHEA:24384]

Pathway: NAD(+) biosynthesis (cofactor biosynthesis) in Fusarium pseudocircinatum.
